RNA biosynthesis > RNA polymerase II-dependent transcription > transcription initiation > TFIIf basal transcription factor heterodimer > subunit alpha
Manihot esculenta, MapMan bin assignment (MapMan store resource 540)

Identifier: 15.3.3.4.1
Parent bin: RNA biosynthesis > RNA polymerase II-dependent transcription > transcription initiation > TFIIf basal transcription factor heterodimer

Genes assigned to this bin (1):
- LOC110619318 (transcription initiation factor IIF subunit alpha)
